TRNA-queuosine biosynthesis in Candidatus Enterovibrio altilux

Class: tRNA modification. Proteins placed by automatic annotation (unreviewed entries).

Member: preQ1 synthase (EC 1.7.1.13). Genes: queF (BTN50_0250, A0A291B714)
  7-aminomethyl-7-carbaguanine + 2 NADP(+) = 7-cyano-7-carbaguanine + 2 NADPH + 3 H(+) [RHEA:13409]
Member: tRNA-guanosine(34) preQ1 transglycosylase (EC 2.4.2.29). Genes: tgt (BTN50_1383, A0A291BA47)
  7-aminomethyl-7-carbaguanine + guanosine(34) in tRNA = 7-aminomethyl-7-carbaguanosine(34) in tRNA + guanine [RHEA:24104]
Member: S-adenosylmethionine:tRNA ribosyltransferase-isomerase (EC 2.4.99.17). Genes: queA (BTN50_1447, A0A291BAA9)
  7-aminomethyl-7-carbaguanosine(34) in tRNA + S-adenosyl-L-methionine = epoxyqueuosine(34) in tRNA + adenine + L-methionine + 2 H(+) [RHEA:32155]
